Proline biosynthesis I

Organism: Coffea canephora
Source: Plant Reactome R-CCN-1119631; GO: L-proline biosynthetic process (GO:0055129)

Inferred computationally, by protein orthology, from the curated rice pathway; names of forms and residue numbers follow that pathway's proteins.

Part of: Amino acid biosynthesis

Steps, following the curated links (steps without a link are placed after those that make their inputs):

Step 1: glutamate 5-kinase
Inputs: L-Glu + ATP
Outputs: L-glutamate-5-phosphate + ADP
Compartment: cytosol
Enzyme or catalyst: GSCOC_T00023469001, glutamate 5-kinase activity (EC 2.7.2.11)
Where:
  L-Glu = L-glutamate(1-)
  L-glutamate-5-phosphate = L-gamma-glutamyl phosphate
Follows, from another pathway: Glutaminase (in Citrulline biosynthesis)
Followed by: step 2

Step 2: glutamate-5-semialdehyde dehydrogenase
Inputs: L-glutamate-5-phosphate + NADPH + H+
Outputs: L-Glu5S + Pi + NADP+
Compartment: cytosol
Enzyme or catalyst: GSCOC_T00023469001, glutamate-5-semialdehyde dehydrogenase (NADP+) activity (EC 1.2.1.41)
Where:
  L-Glu5S = L-glutamic 5-semialdehyde zwitterion
Leads on, in another pathway, to: ornithine aminotransferase (in Proline biosynthesis V (from arginine)); ornithine aminotransferase (L-glutamate-5-semialdehyde to L-ornithine) (in Citrulline biosynthesis)

Step 3: pyrroline-5-carboxylate reductase
Inputs: 1PYR-5COOH + NAD(P)H + H+
Outputs: L-Pro + NAD(P)+
Compartment: cytosol
Enzyme or catalyst: GSCOC_T00040486001, pyrroline-5-carboxylate reductase activity (EC 1.5.1.2)
Where:
  1PYR-5COOH = (S)-1-pyrroline-5-carboxylate
  NAD(P)H = any of NADH, NADPH
  L-Pro = L-proline zwitterion
  NAD(P)+ = any of NAD+, NADP+

Participating genes (2): GSCOC_T00023469001, GSCOC_T00040486001